AGORA2 Gordonia terrae NBRC 100016: genome-scale metabolic model of Gordonia terrae NBRC 100016 (version 2.01)
AGORA2 reconstructs the metabolism of human-associated microbes: drafts from KBase/ModelSEED refined with the DEMETER pipeline (Heinken et al. 2023, PMID 36658342).

The model has 1503 reactions, 1291 metabolites and 1348 genes. Metabolites by compartment: cytoplasm 1137, extracellular 154.
Reactions are grouped by the subsystem they have in other AGORA2 strains.

Subsystems (reactions, genes):
- Transport, extracellular: 170, 118
- Exchange/demand reaction: 170, 110
- Fatty acid synthesis: 154, 139
- Glycerophospholipid metabolism: 152, 28
- Nucleotide interconversion: 57, 44
- Cell wall biosynthesis: 51, 34
- Valine, leucine, and isoleucine metabolism: 38, 113
- Glycolysis/gluconeogenesis: 30, 85
- Vitamin B12 metabolism: 29, 24
- Arginine and proline metabolism: 27, 32
- Folate metabolism: 26, 32
- Respiration: 25, 55
- Methionine and cysteine metabolism: 22, 31
- Citric acid cycle: 21, 35
- Glycine, serine, alanine, and threonine metabolism: 21, 53
- Pentose phosphate pathway: 21, 23
- Pyruvate metabolism: 19, 57
- Starch and sucrose metabolism: 19, 11
- Peptide metabolism: 18, 7
- NAD metabolism: 18, 21
- Histidine metabolism: 17, 46
- Terpenoid backbone biosynthesis: 17, 11
- Fructose and mannose metabolism: 17, 19
- Butanoate metabolism: 15, 64
- Propanoate metabolism: 14, 50
- Tyrosine metabolism: 14, 32
- Phenylalanine metabolism: 14, 21
- Tryptophan metabolism: 13, 39
- Vitamin B2 metabolism: 13, 19
- CoA synthesis: 12, 15
- Glyoxylate and dicarboxylate metabolism: 12, 39
- Purine catabolism: 12, 15
- Purine synthesis: 12, 15
- Vitamin B6 metabolism: 11, 18
- Glutamate metabolism: 11, 24
- Pyrimidine catabolism: 11, 11
- Thiamine metabolism: 11, 18
- Pyrimidine synthesis: 10, 12
- Heme synthesis: 10, 11
- Benzoate degradation: 9, 20
- Fatty acid oxidation: 9, 30
- Urea cycle: 9, 8
- Aminosugar metabolism: 9, 11
- Alanine and aspartate metabolism: 9, 15
- Sulfur metabolism: 9, 25
- Lysine metabolism: 8, 7
- Ubiquinone and other terpenoid-quinone biosynthesis: 8, 10
- Inositol phosphate metabolism: 7, 5
- Pentose and glucuronate interconversions: 6, 8
- Ascorbate and aldarate metabolism: 6, 5
- Biotin metabolism: 6, 6
- Nitrogen metabolism: 6, 3
- Beta-alanine metabolism: 5, 29
- Cholesterol metabolism: 5, 7
- Unassigned: 5, 7
- Glutathione metabolism: 4, 9
- Nucleotide salvage pathway: 4, 6
- Galactose metabolism: 4, 6
- Naphthalene degradation: 4, 4
- Selenoamino acid metabolism: 3, 4
- ROS detoxification: 3, 6
- Polycyclic aromatic hydrocarbon degradation: 2, 2
- Aminobenzoate degradation: 2, 4
- Bile acid metabolism: 2, 1
- Oxidative phosphorylation: 2, 6
- Drug metabolism: 2, 2
- tRNA Charging: 2, 2
- Tetrahydrobiopterin metabolism: 2, 2
- Miscellaneous: 2, 6
- Squalene and cholesterol synthesis: 2, 2
- Lipopolysaccharide biosynthesis: 2, 2
- Bile acid synthesis: 2, 16
- Nucleotide sugar metabolism: 1, 2
- Biosynthesis of siderophore group nonribosomal peptides: 1, 1
- Plant polysaccharide degradation: 1, 0
- O-glycan degradation: 1, 1
- Vitamin A metabolism: 1, 14
- Steroid metabolism: 1, 1
- Others: 1, 2
- CoA catabolism: 1, 1
- Reactions with no subsystem: 1, 0

Biomass reaction biomass491: 0.0030965 10-Formyltetrahydrofolate + 0.0030965 2-Demethylmenaquinone 8 + 0.0030965 5-Methyltetrahydrofolate + 0.0030965 acyl carrier protein + 0.025011 Peptidoglycan polymer (n subunits) + 0.0030965 Adenosylcobalamin + 0.42793 L-alanine + 0.0030965 S-Adenosyl-L-methionine + 0.2467 L-arginine + 0.20083 L-asparagine + 0.20083 L-aspartate + 40.1102 ATP + 0.0030965 calcium(2+) + 0.0030965 Chloride + 0.010648 cardiolipin (tetraoctadecanoyl, n-C18:0) + 0.010648 cardiolipin (14-methyl-hexadecanoyl, anteiso-C17) + 0.010648 cardiolipin (15-methyl-hexadecanoyl, iso-C17) + 0.0030965 Coenzyme A + 0.0030965 Co2+ + 0.084104 CTP + 0.0030965 Cu2+ + 0.076146 L-cysteine + 0.010302 dATP + 0.021733 dCTP + 0.021733 dGTP + DNA replication + 0.010302 dTTP + 0.0030965 Flavin adenine dinucleotide oxidized + 0.0030965 Fe2+ + 0.0030965 Fe3+ + 0.21909 L-glutamine + 0.21909 L-glutamate + 0.50987 Glycine + 0.001806 glycerol teichoic acid (n=45), linked, unsubstituted + 0.001806 glycerol teichoic acid (n=45), linked, D-ala substituted + 0.001806 glycerol teichoic acid (n=45), linked, glucose substituted + 0.0030965 Reduced glutathione + 0.13541 GTP + 35.5403 Water + 0.079264 L-histidine + 0.2418 L-isoleucine + 0.0030965 potassium + 0.37539 L-leucine + 0.28544 L-lysine + 0.1278 L-methionine + 0.0030965 magnesium + 0.0030965 Mn2+ + 0.0030965 Menaquinone 8 + 0.0030965 Nicotinamide adenine dinucleotide + 0.0030965 Nicotinamide adenine dinucleotide phosphate + 0.010648 phosphatidylethanolamine (dioctadecanoyl, n-C18:0) + 0.010648 Phosphatidylethanolamine (14-methyl-hexadecanoyl, anteiso-C17) + 0.010648 Phosphatidylethanolamine (15-methyl-hexadecanoyl, iso-C17) + 0.010648 Phosphatidylglycerol (dioctadecanoyl, n-C18:0) + 0.010648 Phosphatidylglycerol (14-methyl-hexadecanoyl, anteiso-C17) + 0.010648 Phosphatidylglycerol (15-methyl-hexadecanoyl, iso-C17) + 0.15452 L-phenylalanine + 0.0030965 Protoheme + 0.18435 L-proline + Protein biosynthesis + 0.0030965 Putrescine + 0.0030965 Pyridoxal 5-phosphate + 0.0030965 Ubiquinone-8 + 0.0030965 Riboflavin + RNA transcription + 0.17946 L-serine + 0.0030965 Siroheme + 0.0030965 sulfate + 0.0030965 Spermidine + 0.001885 minor teichoic acid (acetylgalactosamine glucose phosphate, n=30) + 0.0030965 5,6,7,8-Tetrahydrofolate + 0.0030965 Thiamine diphosphate + 0.21107 L-threonine + 0.047202 L-tryptophan + 0.12068 L-tyrosine + 0.025011 Undecaprenyl diphosphate + 0.001806 UDP-D-glucuronate + 0.090832 UTP + 0.35223 L-valine + 0.0030965 Zinc => 0.025011 Peptidoglycan polymer (n-1 subunits) + 40 ADP + 0.0030965 apoprotein + Produced biomass + 0.0030965 Cobinamide + 0.0030965 5,6-Dimethylbenzimidazole + 40 proton + 39.9969 hydrogenphosphate + 0.48459 Diphosphate